Organism: Cucumis sativus
Source: MapMan bin assignment (MapMan store resource 536)

Genes assigned to this bin (1):
- csav3_1g004710

MapMan bin: RNA processing > pre-RNA splicing > U2-type-intron-specific major spliceosome > U2 small nuclear ribonucleoprotein particle (snRNP) > protein factor (U2B)
Identifier: 16.1.1.2.2
Parent bin: RNA processing > pre-RNA splicing > U2-type-intron-specific major spliceosome > U2 small nuclear ribonucleoprotein particle (snRNP)
